Clusters of the STRING functional association network
Organism: Streptomyces clavuligerus
Each line gives the genes, then the name.

ANW17868.1, ANW18252.1, ANW18253.1, ANW18254.1, ANW18743.1, thiA, thiG, thiS, ANW20599.1, ANW20600.1, ANW20602.1, thiE, ANW20605.1 -> Mixed, incl. Thiamine diphosphate metabolic process, and ThiF family
ANW17868.1, thiA, thiG, thiS, ANW20599.1, thiE -> Thiamine diphosphate metabolic process
ANW17965.1, ANW17966.1, ANW17967.1, ANW19115.1, ANW19116.1 -> Mixed, incl. ThiF/MoeB/HesA family, and Homeodomain-like domain
menG, ANW18700.1, mqnC, mqnA, SC7.0, mqnE, ANW18708.1, ubiA, ubiX, mqnB, mqnD -> Ubiquinone and other terpenoid-quinone biosynthesis
mqnA, mqnE, ANW18708.1, ubiA, ubiX -> Ubiquinone and other terpenoid-quinone biosynthesis
ANW17380.1, ANW17381.1, ANW18192.1, ANW18193.1, ANW18194.1, ANW18195.1, ANW18196.1, ANW18197.1, ANW18198.1, ANW18199.1, ANW18374.1, ANW18502.1, ANW18503.1, ANW20304.1, ANW20305.1, ANW20306.1, ANW20307.1, ANW20308.1, ANW21439.1 -> Mostly uncharacterized, incl. Gamma-glutamyl cyclotransferase-like, and Protein lipidation
ANW17380.1, ANW17381.1, ANW18374.1, ANW18502.1, ANW18503.1, ANW20304.1, ANW20305.1, ANW20306.1, ANW20307.1, ANW20308.1, ANW21439.1 -> Mostly uncharacterized, incl. Gamma-glutamyl cyclotransferase-like, and Protein lipidation
ANW17380.1, ANW17381.1, ANW18374.1, ANW18502.1, ANW18503.1, ANW21439.1 -> Mixed, incl. Protein lipidation, and Peptidoglycan binding-like
ANW20304.1, ANW20305.1, ANW20306.1, ANW20307.1, ANW20308.1 -> Mixed, incl. Gamma-glutamyl cyclotransferase-like, and Flavodoxin-like fold
smc, ANW20887.1, ANW20888.1, ANW20889.1, kcy, engA -> Mixed, incl. Chromosome partition, and CMP kinase activity
ANW18192.1, ANW18193.1, ANW18194.1, ANW18195.1, ANW18196.1 -> Mixed, incl. Trypsin-like peptidase domain, and Cell projection organization
kdpD, kdpA, kdpC, ANW17305.1, atkC, atkB, atkA, ANW17309.1, ANW17624.1, ANW17625.1, ANW17627.1, ANW17628.1, ANW17629.1, ANW17630.1, ANW17631.1, ANW17632.1 -> Mixed, incl. Potassium transport, and Domain of unknown function (DUF4118)
kdpD, kdpA, kdpC, ANW17305.1, atkC, atkB, atkA, ANW17309.1, ANW17629.1, ANW17630.1 -> Potassium transport, and Domain of unknown function (DUF4118)
ANW17305.1, atkC, atkB, atkA, ANW17309.1 -> Potassium transport, and F subunit of K+-transporting ATPase (Potass_KdpF)
kdpD, kdpA, kdpC, ANW17629.1, ANW17630.1 -> Domain of unknown function (DUF4118), and Potassium transport
ANW17624.1, ANW17625.1, ANW17627.1, ANW17628.1, ANW17631.1, ANW17632.1 -> Mixed, incl. Thioesterase domain, and MacB, ATP-binding domain
ANW16750.1, ANW17086.1, ANW17087.1, ANW17088.1, ANW21848.1, ANW18212.1, ANW18213.1, ANW18697.1, ANW18698.1, ANW18699.1, ANW18789.1, ANW21907.1, ANW18935.1, ANW18937.1, ANW18938.1, ANW21908.1, ANW18939.1, ANW18940.1, ANW18941.1, ANW19371.1, ANW21990.1, ANW21991.1, ANW20868.1, ANW20870.1, ANW20871.1, ANW21595.1, ANW21643.1, ANW22123.1, ANW21656.1, ANW21657.1, ANW21658.1 -> Mixed, incl. Acetyltransferase (GNAT) family, and DNA N-glycosylase activity
ANW16750.1, ANW17086.1, ANW17087.1, ANW17088.1, ANW18697.1, ANW18698.1, ANW18699.1, ANW21907.1, ANW19371.1, ANW21990.1, ANW21991.1, ANW21595.1, ANW21656.1, ANW21657.1, ANW21658.1 -> Mixed, incl. Acetyltransferase (GNAT) family, and Geranylgeranyl reductase family
ANW21907.1, ANW19371.1, ANW21656.1, ANW21657.1, ANW21658.1 -> Glyoxalase/fosfomycin resistance/dioxygenase domain, and Acetyltransferase (GNAT) family
ANW16750.1, ANW18697.1, ANW18698.1, ANW18699.1, ANW21990.1, ANW21991.1 -> Mixed, incl. Geranylgeranyl reductase family, and Acetyltransferase (GNAT) domain
ANW21848.1, ANW18212.1, ANW18213.1, ANW18789.1, ANW18935.1, ANW18937.1, ANW18938.1, ANW21908.1, ANW18939.1, ANW18940.1, ANW18941.1, ANW20868.1, ANW20870.1, ANW20871.1 -> Mostly uncharacterized, incl. SpoOM protein, and RpiR-like, SIS domain
ANW18935.1, ANW18937.1, ANW18938.1, ANW21908.1, ANW20868.1, ANW20870.1, ANW20871.1 -> Mixed, incl. SpoOM protein, and Copper
ANW21848.1, ANW18212.1, ANW18213.1, ANW18789.1, ANW18939.1, ANW18940.1, ANW18941.1 -> Mixed, incl. RpiR-like, SIS domain, and Dihydrofolate reductase activity
ANW16741.1, ANW16923.1, ANW17347.1, ANW17558.1, ANW17559.1, ANW17933.1, ANW18369.1, ANW18370.1, ANW18371.1, ANW18373.1, ANW20343.1, ANW20344.1, ANW20346.1, BB341_20165, ANW22062.1, ANW20803.1, ANW20962.1, ANW20963.1, ANW20965.1, ANW21363.1, ANW21364.1, ANW21365.1, ANW21366.1, ANW21542.1, ANW21649.1 -> Mixed, incl. NADP-dependent oxidoreductase domain, and Transcription regulators MarR/SlyA-like
ANW16741.1, ANW16923.1, ANW17347.1, ANW17933.1, ANW18369.1, ANW18370.1, ANW18371.1, ANW18373.1, BB341_20165, ANW20962.1, ANW20963.1, ANW20965.1, ANW21649.1 -> NADP-dependent oxidoreductase domain, and AAA domain
ANW16741.1, ANW16923.1, ANW17347.1, ANW17933.1, BB341_20165, ANW21649.1 -> NADP-dependent oxidoreductase domain, and Uncharacterised MFS-type transporter YbfB
ANW17558.1, ANW17559.1, ANW20343.1, ANW20344.1, ANW20346.1, ANW22062.1, ANW20803.1, ANW21363.1, ANW21364.1, ANW21365.1, ANW21366.1, ANW21542.1 -> Mixed, incl. Transcription regulators MarR/SlyA-like, and Oxidoreductase Oye-like
ANW17558.1, ANW17559.1, ANW20343.1, ANW20344.1, ANW20346.1, ANW22062.1, ANW21542.1 -> Transcription regulators MarR/SlyA-like, and OsmC/Ohr family
ANW20803.1, ANW21363.1, ANW21364.1, ANW21365.1, ANW21366.1 -> Oxidoreductase Oye-like, and Luciferase family oxidoreductase, group 1
ANW17047.1, ANW17048.1, ANW17049.1, rnj, ANW17763.1, ANW17764.1, pnp, ANW17834.1, ANW17835.1, ANW17836.1, ANW17838.1, ANW21826.1, ANW17839.1, ANW17840.1, ANW17844.1, ANW17846.1, pcnA, ANW19841.1, ANW20235.1, ANW21522.1, ANW21523.1 -> Mixed, incl. Signal peptidase, peptidase S26 , and RNA degradation
ANW16725.1, ANW21728.1, ANW21729.1, ANW16813.1, ANW17506.1, ANW17997.1, ANW17998.1, ANW18401.1, ANW18402.1, ANW18403.1, ANW18405.1, ANW18406.1, ANW18407.1, ANW18408.1, ANW18760.1, ANW18787.1, ANW18788.1, ANW21901.1, ANW18934.1, ANW19031.1, adp2, ANW19033.1, cvmG, cvmP, ANW19411.1, ANW19412.1, ANW19997.1, ANW20155.1, ANW20254.1, ANW20255.1, ANW22016.1, ANW20256.1, ANW20257.1, ANW20323.1, ANW20324.1, ANW20325.1, ANW20326.1, ANW20435.1, ANW21095.1, ANW21097.1, ANW21099.1, rarA, ANW21354.1, ANW21355.1, ANW21405.1, ANW21482.1, ANW21483.1, ANW21484.1, ANW21644.1, ANW21645.1, ANW22124.1, ANW21647.1, ANW22125.1 -> Mostly uncharacterized, incl. O-methyltransferase domain, and Alpha/Beta hydrolase fold
ANW16725.1, ANW21728.1, ANW21729.1, ANW16813.1, ANW17506.1, ANW17997.1, ANW17998.1, ANW18401.1, ANW18402.1, ANW18403.1, ANW18405.1, ANW18406.1, ANW18407.1, ANW18408.1, ANW18760.1, ANW21901.1, ANW18934.1, ANW19031.1, adp2, ANW19033.1, cvmG, cvmP, ANW19411.1, ANW19412.1, ANW19997.1, ANW20155.1, ANW20254.1, ANW20255.1, ANW22016.1, ANW20256.1, ANW20257.1, ANW20435.1, ANW21095.1, ANW21097.1, ANW21099.1, rarA, ANW21354.1, ANW21355.1, ANW21405.1, ANW21482.1, ANW21483.1, ANW21484.1, ANW21644.1, ANW21645.1, ANW22124.1, ANW21647.1, ANW22125.1 -> Mixed, incl. O-methyltransferase domain, and Alpha/Beta hydrolase fold
ANW16725.1, ANW21728.1, ANW21729.1, ANW16813.1, ANW17506.1, ANW17997.1, ANW17998.1, ANW18760.1, ANW21901.1, ANW18934.1, ANW19031.1, adp2, ANW19033.1, cvmG, cvmP, ANW19411.1, ANW19412.1, ANW19997.1, ANW20254.1, ANW20255.1, ANW22016.1, ANW20256.1, ANW20257.1, ANW20435.1, ANW21405.1, ANW21482.1, ANW21483.1, ANW21484.1, ANW21644.1, ANW21645.1, ANW22124.1, ANW21647.1, ANW22125.1 -> Mixed, incl. O-methyltransferase domain, and Alpha/Beta hydrolase fold
ANW16725.1, ANW21728.1, ANW21729.1, ANW17997.1, ANW17998.1, ANW18934.1, cvmG, cvmP, ANW20254.1, ANW20255.1, ANW22016.1, ANW20256.1, ANW20257.1, ANW21644.1, ANW21645.1, ANW22124.1, ANW21647.1, ANW22125.1 -> Mostly uncharacterized, incl. Platelet-activating factor acetylhydrolase, isoform II, and Cation efflux family
ANW16725.1, ANW21728.1, ANW21729.1, ANW18934.1, cvmG, cvmP, ANW20254.1, ANW20255.1, ANW22016.1, ANW20256.1, ANW20257.1 -> Mixed, incl. Platelet-activating factor acetylhydrolase, isoform II, and Cation efflux family
ANW16725.1, ANW21728.1, ANW21729.1, ANW18934.1, cvmG, cvmP -> Mixed, incl. Platelet-activating factor acetylhydrolase, isoform II, and Cation efflux family
ANW17047.1, ANW17048.1, ANW17049.1, pnp, ANW17834.1, ANW17835.1, ANW17836.1, ANW17838.1, ANW21826.1, ANW17839.1, ANW17840.1, ANW17844.1, ANW17846.1, pcnA, ANW19841.1, ANW20235.1 -> Mixed, incl. Signal peptidase, peptidase S26 , and RNA degradation
ANW20254.1, ANW20255.1, ANW22016.1, ANW20256.1, ANW20257.1 -> Mixed, incl. Coenzyme F420 binding, and Papain-like cysteine peptidase superfamily
ANW17997.1, ANW17998.1, ANW21644.1, ANW21645.1, ANW22124.1, ANW21647.1, ANW22125.1 -> Mixed, incl. Lactone biosynthetic process, and NADPH-dependent FMN reductase-like
ANW17047.1, pnp, ANW17844.1, pcnA, ANW19841.1, ANW20235.1 -> Mixed, incl. S1 domain, and HDIG domain
